# Achn254561 targets

Organism: Actinidia chinensis
Source: PlantRegMap
Method: promoter scan with the factor's binding motif, no further support

Genes with the motif in their promoter (1172):
Achn000081, Achn000891, Achn001151, Achn001431, Achn001471, Achn001581, Achn001871, Achn002021, Achn002231, Achn002241, Achn002261, Achn002731, Achn002751, Achn003021, Achn003141, Achn003271, Achn003471, Achn004181, Achn004371, Achn004421, Achn004471, Achn005041, Achn007261, Achn007371, Achn007771,
Achn007791, Achn007951, Achn008121, Achn008551, Achn009101, Achn009321, Achn009421, Achn009621, Achn009791, Achn009841, Achn010211, Achn010341, Achn011871, Achn012141, Achn012331, Achn012821, Achn013631, Achn013651, Achn013741, Achn013901, Achn014701, Achn015381, Achn015931, Achn016021, Achn016381,
Achn016931, Achn017011, Achn017361, Achn017981, Achn018651, Achn019471, Achn019621, Achn019821, Achn019971, Achn020251, Achn020841, Achn020891, Achn021561, Achn022081, Achn022361, Achn022401, Achn023141, Achn023291, Achn023661, Achn024001, Achn025111, Achn025471, Achn025551, Achn025561, Achn026161,
Achn026631, Achn026951, Achn027241, Achn027801, Achn028001, Achn028241, Achn028891, Achn029091, Achn029121, Achn029231, Achn029341, Achn029461, Achn029521, Achn029661, Achn029801, Achn030001, Achn030071, Achn030241, Achn030341, Achn030501, Achn030911, Achn030931, Achn031231, Achn031241, Achn031501,
Achn032581, Achn032791, Achn033221, Achn033591, Achn034561, Achn034851, Achn034941, Achn035011, Achn035331, Achn035401, Achn036261, Achn036681, Achn037631, Achn037771, Achn038071, Achn038481, Achn038811, Achn038941, Achn039021, Achn039401, Achn040061, Achn040401, Achn040451, Achn040601, Achn041391,
Achn041921, Achn042021, Achn042041, Achn042051, Achn042821, Achn043611, Achn044091, Achn044221, Achn045431, Achn045831, Achn045861, Achn045931, Achn046111, Achn046301, Achn046651, Achn046901, Achn047191, Achn047381, Achn047651, Achn048541, Achn048771, Achn049161, Achn049331, Achn049811, Achn050151,
Achn050171, Achn050331, Achn050591, Achn051231, Achn051261, Achn051581, Achn052161, Achn052251, Achn052261, Achn052411, Achn052491, Achn053291, Achn053481, Achn053491, Achn053551, Achn053861, Achn053981, Achn054131, Achn054311, Achn054511, Achn054961, Achn055061, Achn055411, Achn055501, Achn055561,
Achn055741, Achn055761, Achn055911, Achn056221, Achn056351, Achn056891, Achn057041, Achn058031, Achn058141, Achn058531, Achn059131, Achn059481, Achn060251, Achn060391, Achn060401, Achn060781, Achn060901, Achn061351, Achn061601, Achn062171, Achn062341, Achn062381, Achn062861, Achn062921, Achn063431,
Achn063621, Achn063811, Achn064081, Achn064971, Achn065201, Achn065221, Achn065391, Achn065691, Achn066211, Achn066801, Achn067171, Achn067181, Achn067361, Achn068301, Achn068401, Achn068451, Achn068971, Achn069001, Achn069311, Achn069741, Achn069811, Achn070361, Achn070921, Achn070961, Achn071411,
Achn071471, Achn072281, Achn073341, Achn073421, Achn073561, Achn074661, Achn075611, Achn076731, Achn076951, Achn076971, Achn077251, Achn077761, Achn077931, Achn078171, Achn078601, Achn078621, Achn078711, Achn078751, Achn078841, Achn079181, Achn079321, Achn079651, Achn080361, Achn080371, Achn080581,
Achn080781, Achn081091, Achn081101, Achn081121, Achn081291, Achn081701, Achn081861, Achn082611, Achn082671, Achn083081, Achn083321, Achn084331, Achn085121, Achn085551, Achn085581, Achn085801, Achn087051, Achn087171, Achn087801, Achn087811, Achn087951, Achn088211, Achn088971, Achn089161, Achn089321,
Achn089441, Achn090351, Achn091391, Achn091521, Achn092721, Achn092811, Achn092841, Achn092921, Achn092961, Achn093021, Achn093141, Achn093431, Achn093721, Achn094651, Achn094951, Achn095321, Achn095471, Achn096511, Achn096521, Achn097561, Achn097851, Achn098041, Achn098441, Achn098561, Achn098571,
Achn099301, Achn099531, Achn099561, Achn100091, Achn100141, Achn100751, Achn101141, Achn101231, Achn101481, Achn101661, Achn102351, Achn102931, Achn103191, Achn104021, Achn104161, Achn104661, Achn104691, Achn105201, Achn105811, Achn105871, Achn106001, Achn106031, Achn106081, Achn106341, Achn106661,
Achn107241, Achn107441, Achn107451, Achn107461, Achn107591, Achn107701, Achn107721, Achn108941, Achn108951, Achn109391, Achn109601, Achn109631, Achn110091, Achn110471, Achn110881, Achn111081, Achn111131, Achn111191, Achn111271, Achn111601, Achn111681, Achn112331, Achn112501, Achn113961, Achn114071,
Achn114401, Achn114731, Achn114961, Achn114981, Achn115041, Achn115211, Achn115361, Achn115871, Achn116231, Achn116591, Achn116691, Achn116771, Achn116981, Achn117751, Achn117871, Achn118371, Achn119051, Achn119241, Achn119251, Achn120031, Achn120351, Achn120431, Achn120561, Achn120851, Achn120931,
Achn121481, Achn122361, Achn122521, Achn122601, Achn122631, Achn122971, Achn123311, Achn123481, Achn123971, Achn124251, Achn125131, Achn125231, Achn125251, Achn125261, Achn125931, Achn126551, Achn126931, Achn127961, Achn129071, Achn129291, Achn129861, Achn129921, Achn130161, Achn130521, Achn130561,
Achn131491, Achn131861, Achn132101, Achn132141, Achn132171, Achn132311, Achn132371, Achn132511, Achn133711, Achn133791, Achn133831, Achn134031, Achn134071, Achn134451, Achn134911, Achn136261, Achn136911, Achn137471, Achn137561, Achn137851, Achn138081, Achn138311, Achn138391, Achn138731, Achn139161,
Achn139731, Achn139751, Achn139871, Achn140361, Achn140601, Achn141161, Achn141651, Achn141791, Achn142061, Achn142571, Achn142911, Achn145271, Achn146021, Achn146551, Achn146661, Achn147111, Achn147151, Achn147811, Achn148081, Achn150131, Achn150171, Achn150181, Achn150701, Achn150901, Achn151351,
Achn151491, Achn151641, Achn151791, Achn151881, Achn151971, Achn152021, Achn152191, Achn152361, Achn152441, Achn153401, Achn153711, Achn153941, Achn153971, Achn154151, Achn154501, Achn154551, Achn154561, Achn155211, Achn155531, Achn155751, Achn155941, Achn156041, Achn156201, Achn156961, Achn157841,
Achn157981, Achn158421, Achn158671, Achn158751, Achn158801, Achn158881, Achn159151, Achn159321, Achn159611, Achn161851, Achn161881, Achn162111, Achn162191, Achn162561, Achn163091, Achn163221, Achn163381, Achn163491, Achn163531, Achn164101, Achn164271, Achn164651, Achn165411, Achn165611, Achn166061,
Achn167381, Achn168191, Achn168361, Achn168751, Achn169291, Achn169421, Achn169561, Achn169851, Achn170161, Achn170531, Achn170551, Achn171381, Achn171471, Achn171871, Achn172991, Achn173621, Achn173671, Achn174311, Achn174551, Achn174591, Achn175621, Achn175701, Achn176331, Achn177761, Achn178631,
Achn178711, Achn178881, Achn178901, Achn179291, Achn179871, Achn179971, Achn180101, Achn180111, Achn180321, Achn180391, Achn180401, Achn180911, Achn180921, Achn181111, Achn181451, Achn183101, Achn183191, Achn183281, Achn183831, Achn183991, Achn184551, Achn184751, Achn184771, Achn184931, Achn185461,
Achn185541, Achn186011, Achn186751, Achn186961, Achn187121, Achn188151, Achn188531, Achn188601, Achn188671, Achn189621, Achn189631, Achn189771, Achn190191, Achn191071, Achn191171, Achn191241, Achn191931, Achn192211, Achn193031, Achn193501, Achn193991, Achn194241, Achn194621, Achn195031, Achn195561,
Achn195651, Achn195931, Achn195951, Achn196011, Achn196101, Achn196361, Achn196431, Achn196811, Achn197921, Achn198111, Achn198631, Achn198641, Achn199111, Achn199221, Achn199591, Achn200261, Achn200801, Achn201051, Achn202011, Achn202311, Achn202621, Achn202801, Achn202921, Achn203121, Achn203741,
Achn203841, Achn204121, Achn204841, Achn204991, Achn205111, Achn205701, Achn206401, Achn206591, Achn207891, Achn208031, Achn208321, Achn209251, Achn209351, Achn209371, Achn209451, Achn209591, Achn210291, Achn210451, Achn210861, Achn211721, Achn212141, Achn213191, Achn213331, Achn213351, Achn213461,
Achn213471, Achn213671, Achn213881, Achn214121, Achn214161, Achn214261, Achn214791, Achn215101, Achn215161, Achn216041, Achn216341, Achn217461, Achn218121, Achn218141, Achn218211, Achn218251, Achn218371, Achn218651, Achn219051, Achn219831, Achn220301, Achn220651, Achn220671, Achn221111, Achn221201,
Achn221491, Achn221821, Achn222101, Achn222261, Achn222871, Achn222941, Achn223271, Achn223361, Achn223511, Achn223641, Achn224001, Achn224441, Achn224611, Achn224711, Achn224761, Achn225321, Achn225401, Achn225621, Achn226321, Achn226591, Achn226751, Achn227221, Achn227761, Achn227841, Achn228201,
Achn228291, Achn228321, Achn228471, Achn228631, Achn228711, Achn229081, Achn229331, Achn229351, Achn229511, Achn229581, Achn230011, Achn230141, Achn230621, Achn230811, Achn231071, Achn231181, Achn231351, Achn231741, Achn231901, Achn231911, Achn232091, Achn232711, Achn233081, Achn233111, Achn233541,
Achn233931, Achn233961, Achn234011, Achn234451, Achn234911, Achn236091, Achn236591, Achn237251, Achn237921, Achn239071, Achn239111, Achn239421, Achn239641, Achn239701, Achn239821, Achn239871, Achn240491, Achn240721, Achn241411, Achn241551, Achn242241, Achn242531, Achn242591, Achn242751, Achn242871,
Achn243751, Achn243761, Achn244031, Achn244261, Achn244311, Achn244751, Achn244761, Achn245051, Achn245181, Achn245311, Achn245371, Achn245461, Achn245561, Achn245571, Achn245921, Achn245931, Achn246921, Achn247311, Achn247361, Achn247541, Achn247631, Achn247791, Achn248091, Achn248521, Achn248551,
Achn248811, Achn249231, Achn249331, Achn250341, Achn250431, Achn250631, Achn250741, Achn250861, Achn250941, Achn250981, Achn251101, Achn251601, Achn251761, Achn252561, Achn253131, Achn253261, Achn253431, Achn253781, Achn254611, Achn255151, Achn255441, Achn255481, Achn256181, Achn256321, Achn256701,
Achn257421, Achn257451, Achn257501, Achn258561, Achn258651, Achn258751, Achn258851, Achn258911, Achn259251, Achn259601, Achn260191, Achn260241, Achn260471, Achn260591, Achn261461, Achn261591, Achn261611, Achn261901, Achn262351, Achn262481, Achn262881, Achn263041, Achn263381, Achn263791, Achn264131,
Achn265011, Achn265111, Achn265281, Achn265781, Achn265871, Achn265921, Achn266091, Achn266781, Achn266841, Achn267391, Achn268701, Achn269221, Achn270271, Achn270481, Achn270591, Achn270741, Achn270811, Achn270821, Achn271131, Achn271431, Achn272081, Achn272261, Achn272271, Achn272511, Achn272521,
Achn272531, Achn272951, Achn273401, Achn273821, Achn274131, Achn274401, Achn274611, Achn275041, Achn275671, Achn275681, Achn275871, Achn276051, Achn276661, Achn277491, Achn277941, Achn278211, Achn278441, Achn278581, Achn278591, Achn278651, Achn278981, Achn279391, Achn279601, Achn279741, Achn279881,
Achn279911, Achn280341, Achn280791, Achn280911, Achn281221, Achn281691, Achn281791, Achn282551, Achn282601, Achn282651, Achn283061, Achn283641, Achn284231, Achn284951, Achn285431, Achn286311, Achn286321, Achn286771, Achn287251, Achn287291, Achn288401, Achn289951, Achn290051, Achn290101, Achn290531,
Achn290711, Achn290851, Achn290911, Achn291441, Achn291451, Achn291461, Achn291941, Achn291991, Achn292171, Achn292641, Achn293001, Achn293021, Achn293061, Achn293801, Achn293901, Achn294751, Achn295121, Achn295251, Achn295411, Achn295451, Achn295501, Achn295801, Achn296551, Achn297861, Achn298051,
Achn298221, Achn298681, Achn299401, Achn299441, Achn299531, Achn299691, Achn300281, Achn300811, Achn301171, Achn301331, Achn301801, Achn302301, Achn303941, Achn305201, Achn305391, Achn305491, Achn305711, Achn306141, Achn307351, Achn307831, Achn308691, Achn309411, Achn309511, Achn309531, Achn310091,
Achn310551, Achn310731, Achn311391, Achn311671, Achn312301, Achn312631, Achn312781, Achn313811, Achn313921, Achn314241, Achn314411, Achn314501, Achn314511, Achn314831, Achn315421, Achn316821, Achn317181, Achn317451, Achn318501, Achn319001, Achn319291, Achn319831, Achn319991, Achn320131, Achn320741,
Achn320811, Achn321101, Achn321751, Achn321881, Achn321911, Achn322171, Achn322261, Achn322901, Achn323121, Achn323301, Achn323661, Achn323841, Achn323871, Achn324021, Achn324211, Achn324301, Achn324481, Achn324541, Achn324701, Achn325091, Achn325311, Achn325501, Achn325561, Achn326021, Achn326371,
Achn326761, Achn326841, Achn326891, Achn326901, Achn327481, Achn327561, Achn327641, Achn328181, Achn328251, Achn328301, Achn328441, Achn328561, Achn329291, Achn329331, Achn330271, Achn330881, Achn331261, Achn331421, Achn331511, Achn331661, Achn332071, Achn332321, Achn333111, Achn333181, Achn333561,
Achn334311, Achn334441, Achn334601, Achn336191, Achn336551, Achn336721, Achn337181, Achn337461, Achn337501, Achn337891, Achn337971, Achn338141, Achn338381, Achn338391, Achn338591, Achn338711, Achn339201, Achn339251, Achn340271, Achn340881, Achn340931, Achn341471, Achn341761, Achn341911, Achn342311,
Achn342371, Achn342451, Achn342471, Achn342481, Achn343631, Achn343871, Achn344611, Achn344661, Achn345461, Achn346521, Achn346921, Achn347061, Achn347081, Achn347781, Achn348041, Achn348371, Achn348491, Achn348711, Achn348761, Achn348821, Achn349341, Achn349491, Achn349581, Achn349591, Achn350361,
Achn350861, Achn350981, Achn351561, Achn352081, Achn352201, Achn352671, Achn352731, Achn352941, Achn354611, Achn355151, Achn355471, Achn355821, Achn356081, Achn356601, Achn356761, Achn356991, Achn357121, Achn357741, Achn357761, Achn357781, Achn358091, Achn358131, Achn358411, Achn358851, Achn359201,
Achn359391, Achn359941, Achn360261, Achn360301, Achn360671, Achn360891, Achn361111, Achn361421, Achn361741, Achn361801, Achn362301, Achn362861, Achn363081, Achn363611, Achn363921, Achn364241, Achn364361, Achn365241, Achn365521, Achn365741, Achn365851, Achn366311, Achn366671, Achn367401, Achn367561,
Achn368341, Achn368491, Achn368611, Achn368651, Achn368841, Achn369221, Achn369371, Achn369831, Achn370061, Achn370931, Achn370961, Achn371141, Achn371431, Achn371481, Achn372121, Achn372231, Achn372971, Achn373101, Achn373121, Achn373921, Achn374321, Achn374371, Achn374611, Achn374861, Achn375101,
Achn375211, Achn375501, Achn376241, Achn376481, Achn376791, Achn377291, Achn377351, Achn377711, Achn377901, Achn378061, Achn378121, Achn378391, Achn378591, Achn378731, Achn379591, Achn379771, Achn379881, Achn379961, Achn380251, Achn380301, Achn380991, Achn381191, Achn381851, Achn382481, Achn382491,
Achn382871, Achn383121, Achn383421, Achn383561, Achn383941, Achn384171, Achn384581, Achn384591, Achn384941, Achn385051, Achn385231, Achn385581, Achn385991, Achn386181, Achn386401, Achn387431, Achn389211, Achn389531, Achn389721, Achn390391, Achn390411, Achn390851
